Lipid metabolism > lipid trafficking > endoplasmic reticulum-plastid lipid transfer > TGD lipid importer complex > substrate binding component TGD2
Oryza sativa ssp. indica, MapMan bin assignment (PLAZA 5.0)

Identifier: 5.8.2.2.2
Parent bin: Lipid metabolism > lipid trafficking > endoplasmic reticulum-plastid lipid transfer > TGD lipid importer complex

Genes assigned to this bin (1):
- OsR498G0102780900.01
